MapMan bin: RNA processing > messenger ribonucleoparticle (mRNP) export > mRNP remodeling > regulatory factor (LNO1)
Species: Durio zibethinus
Database: MapMan bin assignment (PLAZA 5.0)
Identifier: 16.10.3.3
Parent bin: RNA processing > messenger ribonucleoparticle (mRNP) export > mRNP remodeling

Genes assigned to this bin (1):
- Duzib168G1306
